Glutathione metabolism in Colletotrichum shisoi

Class: Sulfur metabolism. Proteins placed by automatic annotation (unreviewed entries).

Member: gamma-glutamyltransferase (EC 2.3.2.2); glutathione gamma-glutamate hydrolase (EC 3.4.19.13). Genes: CSHISOI_06929 (A0A5Q4BQ23)
  an N-terminal (5-L-glutamyl)-[peptide] + an alpha-amino acid = 5-L-glutamyl amino acid + an N-terminal L-alpha-aminoacyl-[peptide] [RHEA:23904]
  glutathione + H2O = L-cysteinylglycine + L-glutamate [RHEA:28807]
  an S-substituted glutathione + H2O = an S-substituted L-cysteinylglycine + L-glutamate [RHEA:59468]
Member: glutathione gamma-glutamate hydrolase (EC 3.4.19.13); gamma-glutamyltransferase (EC 2.3.2.2). Genes: CSHISOI_04968 (A0A5Q4BV71)
  an S-substituted glutathione + H2O = an S-substituted L-cysteinylglycine + L-glutamate [RHEA:59468]
  an N-terminal (5-L-glutamyl)-[peptide] + an alpha-amino acid = 5-L-glutamyl amino acid + an N-terminal L-alpha-aminoacyl-[peptide] [RHEA:23904]
  glutathione + H2O = L-cysteinylglycine + L-glutamate [RHEA:28807]
